XMP biosynthesis via salvage pathway in Ectopseudomonas guguanensis

Class: Purine metabolism. Proteins placed by automatic annotation (unreviewed entries).

Sub-pathway: XMP from xanthine
Step 1 of 1: xanthine phosphoribosyltransferase (EC 2.4.2.22). Genes: xpt (SAMN05216213_11752, A0A1H0XH76)
  XMP + diphosphate = xanthine + 5-phospho-alpha-D-ribose 1-diphosphate [RHEA:10800]
